Aflatoxin biosynthesis in Sorghum bicolor
Subsystem of Path2Models BMID000000141104, a genome-scale metabolic model of Sorghum bicolor. It holds 1 reaction and 2 genes.
The model assigns no subsystems; reactions are grouped by the KEGG pathway of their KEGG reaction, so a group may be only a fragment of its pathway. Arrows are two-way because the pipeline did not curate directions.

1. Acetyl-CoA:carbon-dioxide ligase (ADP-forming) (MNXR358_i), EC 6.4.1.2
   H(+) + malonyl-CoA(5-) + ADP + phosphate <=> acetyl-CoA(4-) + ATP + bicarbonate  (intracellular)
   Genes: SORBI_06g003090 or SORBI_08g016820

Genes: SORBI_06g003090, SORBI_08g016820